Polypeptide chain elongation in Corynebacterium sanguinis

Class: Protein biosynthesis. Proteins placed by automatic annotation (unreviewed entries).

Other members. Genes: efp (H0H28_09855, A0A6C1TYM2)
